Alanine and aspartate metabolism in Salmonella enterica subsp enterica serovar Agona str 01 O 05
Subsystem of AGORA2 Salmonella enterica subsp enterica serovar Agona str 01 O 05, a genome-scale metabolic model of Salmonella enterica subsp enterica serovar Agona str 01 O 05, version 2.01. It holds 12 reactions and 26 genes.

reaction | equation | compartment | EC | gene rule | PMID
Alanine Racemase | L-alanine <=> D-alanine | cytosol | 5.1.1.1 | (SA01_RS14315 or SA01_RS14625 or WP_000197892.1) or (WP_000683250.1 or SA01_RS23045) | -
D-alanine--D-alanine ligase (EC 6.3.2.4) | 2 D-alanine + ATP => ADP + D-Alanyl-D-alanine + H+ + phosphate | cytosol | 6.3.2.4 | - | -
D-Amino acid dehydrogenase | D-alanine + FAD + H2O => FADH2 + Ammonium + Pyruvate | cytosol | 1.4.99.1 | SA01_RS14310 or WP_001266935.1 | -
N-Acetyl-L-Aspartate Amidohydrolase | N-acetyl-L-aspartate(2-) + H2O => Acetate + L-aspartate | cytosol | 3.5.1.15 | SA01_RS19500 | -
Argininosuccinate Synthase | L-aspartate + ATP + L-citrulline => AMP + N(omega)-(L-Arginino)succinate + H+ + Diphosphate | cytosol | 6.3.4.5 | WP_000207646.1 or SA01_RS11015 | -
Argininosuccinate Lyase | N(omega)-(L-Arginino)succinate <=> L-arginine + Fumarate | cytosol | 4.3.2.1 | SA01_RS21590 or WP_001230059.1 | -
Asparagine Synthase (Glutamine-Hydrolysing) | L-aspartate + ATP + L-glutamine + H2O => AMP + L-asparagine + L-glutamate + H+ + Diphosphate | cytosol | 6.3.5.4 | SA01_RS27760 | -
L Aspartate ammonia ligase ADP forming | L-aspartate + ATP + Ammonium <=> ADP + L-asparagine + H+ + phosphate | cytosol | - | SA01_RS23795 or WP_000442833.1 | -
L-Asparagine Amidohydrolase / Cyanoamino Acid Metabolism / Nitrogen Metabolism Ec:3.5.1.1 Ec:3.5.1.38 | L-asparagine + H2O => L-aspartate + Ammonium | cytosol | 3.5.1.38 | SA01_RS29815 or SA01_RS08430 or SA01_RS10605 or WP_000702187.1 or SA01_RS29435 or SA01_RS29705 | -
asparagine synthetase | L-aspartate + ATP + Ammonium => AMP + L-asparagine + H+ + Diphosphate | cytosol | 6.3.1.1 | SA01_RS24660 | -
L-aspartase | L-aspartate => Fumarate + Ammonium | cytosol | 4.3.1.1 | SA01_RS18430 or WP_000069440.1 | -
Aspartate Transaminase | 2-Oxoglutarate + L-aspartate <=> L-glutamate + Oxaloacetate | cytosol | 2.6.1.1 | SA01_RS18965 or WP_000462653.1 | -

Genes: SA01_RS14315, SA01_RS14625, WP_000197892.1, WP_000683250.1, SA01_RS23045, SA01_RS21590, WP_001230059.1, WP_000207646.1, SA01_RS11015, SA01_RS27760, SA01_RS24660, SA01_RS23795, WP_000442833.1, SA01_RS18430, WP_000069440.1, SA01_RS18965, WP_000462653.1, SA01_RS14310, WP_001266935.1, SA01_RS19500, SA01_RS29815, SA01_RS08430, SA01_RS10605, WP_000702187.1, SA01_RS29435, SA01_RS29705